Pathway: Toll and Imd signaling pathway - Maylandia zebra (zebra mbuna)
KEGG pathway mze04624
Organism: Maylandia zebra (zebra mbuna) (Eukaryotes > Animals > Fishes > other Teleostei)
Derived from the reference map by orthology, which does not show that the pathway is active here.
Class: Organismal Systems > Immune system

Insects, such as Drosophila, have evolved complex mechanisms to combat microbial infection. TOLL and IMD pathways are responsible for the immune response that functions through the production of antimicrobial peptides (AMPs). The TOLL pathway mainly detects fungi, Gram-positive bacteria and virulence factors (proteases et al.). Activation of the TOLL pathway results in degradation of Cactus and localization of Dorsal and Dif to the nucleus. On the other hand, the IMD pathway responses to Gram-negative bacteria and leads to the activation of Relish. Dorsal, Dif and Relish induce the transcriptional up-regulation of AMPs in the nucleus.

Interactions and regulation (reference wiring, genes placed by orthology):
* Key: -> activation, -| inhibition, => induced expression, =| repressed expression, --- binding, -+- dissociation, ..> indirect effect, -/- lost interaction, ... state change.
* irak4 --- myd88; irak1
* irak1 -> nfkbiab/101464752 [NFKBIA] (phosphorylation)
* nfkbiab/101464752 [NFKBIA] --- rel
* fbxw11a -> nfkbiab/101464752 [NFKBIA] (ubiquitination)
* duox -> Hydrogen peroxide
* mapk12a group (mapk12a, mapk13, mapk12b, mapk11, mapk14b, mapk14a, zgc:171775) -> atf2 (phosphorylation)
* ube2d2 group (ube2d2, ube2d4, ube2d1b, 101466437 [UBE2D], 101470253 [UBE2D], 101486314 [UBE2D]) --- ube2v2/ube2v1/105940822 [UBE2V]; birc2
* ube2v2/ube2v1/105940822 [UBE2V] --- ube2na/ube2nb
* birc2 --- ube2na/ube2nb
* birc2 --- casp10 group (casp10, 101475706 [CASP8], 101478827 [CASP8], 101481407 [CASP8], 106674852 [CASP8], 106676518 [CASP8], 112430088 [CASP8], 112430089 [CASP8]) (ubiquitination)
* casp10 group --- fadd
* map3k7/101475992 [MAP3K7] -> map2k7 (phosphorylation)
* map3k7/101475992 [MAP3K7] --- tab2
* map2k7 -> mapk9 group (mapk9, mapk8a, mapk8b, mapk10) (phosphorylation)
* ikbkb -> nfkb1 (phosphorylation)
* faf1 -| nfkb1

Genes:
* fadd (101483780): FAS-associated death domain protein [K02373]
* nfkb1 (101479063): nuclear factor NF-kappa-B p105 subunit isoform X1 [K02580]
* fbxw11a (101473198): F-box and WD repeat domain-containing 11-A isoform X1 [K03362]
* casp10 (101470036): caspase-8 [K04398; EC 3.4.22.61]
* 101475706: caspase-8 [K04398; EC 3.4.22.61]
* 101478827: caspase-8 [K04398; EC 3.4.22.61]
* 101481407: caspase-8 [K04398; EC 3.4.22.61]
* 106674852: caspase-8 [K04398; EC 3.4.22.61]
* 106676518: caspase-8 [K04398; EC 3.4.22.61]
* 112430088: caspase-8-like isoform X1 [K04398; EC 3.4.22.61]
* 112430089: caspase-8-like [K04398; EC 3.4.22.61]
* tab2 (101482482): TGF-beta-activated kinase 1 and MAP3K7-binding protein 2 isoform X1 [K04404]
* 101475992: mitogen-activated protein kinase kinase kinase 7 [K04427; EC 2.7.11.25]
* map3k7 (101484924): mitogen-activated protein kinase kinase kinase 7 isoform X1 [K04427; EC 2.7.11.25]
* map3k4 (101485830): mitogen-activated protein kinase kinase kinase 4 isoform X1 [K04428; EC 2.7.11.25]
* map2k7 (101475777): dual specificity mitogen-activated protein kinase kinase 7 isoform X1 [K04431; EC 2.7.12.2]
* mapk9 (101476882): mitogen-activated protein kinase 9 isoform X1 [K04440; EC 2.7.11.24]
* mapk8a (101477577): mitogen-activated protein kinase 8 isoform X1 [K04440; EC 2.7.11.24]
* mapk8b (101480702): mitogen-activated protein kinase 8 isoform X1 [K04440; EC 2.7.11.24]
* mapk10 (101486303): mitogen-activated protein kinase 10 isoform X1 [K04440; EC 2.7.11.24]
* mapk12a (101463712): mitogen-activated protein kinase 12 [K04441; EC 2.7.11.24]
* mapk13 (101474406): mitogen-activated protein kinase 13 [K04441; EC 2.7.11.24]
* mapk12b (101484250): mitogen-activated protein kinase 12 isoform X2 [K04441; EC 2.7.11.24]
* mapk11 (101484517): mitogen-activated protein kinase 11 [K04441; EC 2.7.11.24]
* mapk14b (101484752): mitogen-activated protein kinase 14 isoform X1 [K04441; EC 2.7.11.24]
* mapk14a (101485563): mitogen-activated protein kinase 14A isoform X1 [K04441; EC 2.7.11.24]
* zgc:171775 (101485680): mitogen-activated protein kinase 14A [K04441; EC 2.7.11.24]
* june (101463670): transcription factor AP-1 [K04448]
* jun (101472459): transcription factor AP-1 [K04448]
* jun (101486839): transcription factor AP-1 [K04448]
* atf2 (101463949): cyclic AMP-dependent transcription factor ATF-2 [K04450]
* myd88 (101476408): myeloid differentiation primary response protein MyD88 [K04729]
* irak1 (101465239): interleukin-1 receptor-associated kinase 1 [K04730; EC 2.7.11.1]
* irak4 (101482950): interleukin-1 receptor-associated kinase 4 isoform X1 [K04733; EC 2.7.11.1]
* 101464752: NF-kappa-B inhibitor alpha [K04734]
* nfkbiab (101484153): NF-kappa-B inhibitor alpha [K04734]
* 101466437: ubiquitin-conjugating enzyme E2 D4 [K06689; EC 2.3.2.23]
* 101470253: ubiquitin-conjugating enzyme E2 D2 isoform X2 [K06689; EC 2.3.2.23]
* ube2d2 (101472076): ubiquitin-conjugating enzyme E2 D2 [K06689; EC 2.3.2.23]
* ube2d4 (101482088): ubiquitin-conjugating enzyme E2 D4 [K06689; EC 2.3.2.23]
* ube2d1b (101484216): ubiquitin-conjugating enzyme E2 D1b [K06689; EC 2.3.2.23]
* 101486314: ubiquitin-conjugating enzyme E2 2 isoform X1 [K06689; EC 2.3.2.23]
* ikbkb (101472803): inhibitor of nuclear factor kappa-B kinase subunit beta [K07209; EC 2.7.11.10]
* rel (101479628): proto-oncogene c-Rel [K09254]
* ank2a (101465317): ankyrin-2 isoform X1 [K09255]
* 101467899: LOW QUALITY PROTEIN: ankyrin-2 [K09255]
* 101474584: ankyrin-2 isoform X1 [K09255]
* 112429916: ankyrin-2-like [K09255]
* ube2na (101468522): ubiquitin-conjugating enzyme E2 N [K10580; EC 2.3.2.23]
* ube2nb (101482995): ubiquitin-conjugating enzyme E2 N [K10580; EC 2.3.2.23]
* ube2v2 (101464370): ubiquitin-conjugating enzyme E2 variant 2 [K10704]
* ube2v1 (101474603): ubiquitin-conjugating enzyme E2 variant 1 isoform X1 [K10704]
* 105940822: ubiquitin-conjugating enzyme E2 variant 1 isoform X1 [K10704]
* duox (101470770): dual oxidase 1 [K13411; EC 1.6.3.1, 1.11.1.-]
* birc2 (101484124): inhibitor of apoptosis protein isoform X1 [K16060]
* faf1 (101470136): FAS-associated factor 1 [K20703]
